MapMan bin: RNA biosynthesis > DNA-dependent RNA polymerase (Pol) complexes > Pol I-V shared regulatory components
Species: Actinidia chinensis
Database: MapMan bin assignment (PLAZA 5.0)
Identifier: 15.1.6
Parent bin: RNA biosynthesis > DNA-dependent RNA polymerase (Pol) complexes
Child terms with annotated genes: RNA biosynthesis > DNA-dependent RNA polymerase (Pol) complexes > Pol I-V shared regulatory components > subunit 3 (1); RNA biosynthesis > DNA-dependent RNA polymerase (Pol) complexes > Pol I-V shared regulatory components > subunit 4 (2); RNA biosynthesis > DNA-dependent RNA polymerase (Pol) complexes > Pol I-V shared regulatory components > subunit 5 (6); RNA biosynthesis > DNA-dependent RNA polymerase (Pol) complexes > Pol I-V shared regulatory components > subunit 6 (1); RNA biosynthesis > DNA-dependent RNA polymerase (Pol) complexes > Pol I-V shared regulatory components > subunit 7 (4); RNA biosynthesis > DNA-dependent RNA polymerase (Pol) complexes > Pol I-V shared regulatory components > subunit 8 (3); RNA biosynthesis > DNA-dependent RNA polymerase (Pol) complexes > Pol I-V shared regulatory components > subunit 9 (1); RNA biosynthesis > DNA-dependent RNA polymerase (Pol) complexes > Pol I-V shared regulatory components > subunit 10 (2); RNA biosynthesis > DNA-dependent RNA polymerase (Pol) complexes > Pol I-V shared regulatory components > subunit 11 (2)

RNA biosynthesis > DNA-dependent RNA polymerase (Pol) complexes > Pol I-V shared regulatory components > subunit 3 (1):
Actinidia27966

RNA biosynthesis > DNA-dependent RNA polymerase (Pol) complexes > Pol I-V shared regulatory components > subunit 4 (2):
Actinidia27104, Actinidia02276

RNA biosynthesis > DNA-dependent RNA polymerase (Pol) complexes > Pol I-V shared regulatory components > subunit 5 (6):
- Actinidia02193
- Actinidia02484
- Actinidia09433
- Actinidia09272
- Actinidia32316
- Actinidia39170

RNA biosynthesis > DNA-dependent RNA polymerase (Pol) complexes > Pol I-V shared regulatory components > subunit 6 (1):
- Actinidia31809

RNA biosynthesis > DNA-dependent RNA polymerase (Pol) complexes > Pol I-V shared regulatory components > subunit 7 (4):
- Actinidia23914
- Actinidia40090
- Actinidia04482
- Actinidia08293

RNA biosynthesis > DNA-dependent RNA polymerase (Pol) complexes > Pol I-V shared regulatory components > subunit 8 (3):
- Actinidia11447
- Actinidia05821
- Actinidia04257

RNA biosynthesis > DNA-dependent RNA polymerase (Pol) complexes > Pol I-V shared regulatory components > subunit 9 (1):
- Actinidia13364

RNA biosynthesis > DNA-dependent RNA polymerase (Pol) complexes > Pol I-V shared regulatory components > subunit 10 (2):
- Actinidia30054
- Actinidia39431

RNA biosynthesis > DNA-dependent RNA polymerase (Pol) complexes > Pol I-V shared regulatory components > subunit 11 (2):
Actinidia19401, Actinidia25120
